One subsystem of EMBL GEMs Bizionia echini DSM 23925, a genome-scale metabolic model of Bizionia echini DSM 23925: 9 reactions and 7 genes.
The model file names no subsystems; reactions are grouped by the subsystem or pathway that their identifiers have in BiGG, VMH, KEGG or MetaCyc, so a group may be only a fragment of its pathway.

1. Murein D,D-carboxypeptidase (murein5p3p) (periplasm), EC 3.4.16.4
   H2O + Two linked disacharide pentapeptide and tripeptide murein units (uncrosslinked, middle of chain) → D-Alanine + Two linked disacharide tetrapeptide and tripeptide murein units (uncrosslinked, middle of chain)  (periplasm)

2. Murein polymerizing transglycosylase
   2 Undecaprenyl-diphospho-N-acetylmuramoyl-(N-acetylglucosamine)-L-ala-D-glu-meso-2,6-diaminopimeloyl-D-ala-D-ala [cytosol] → 2 H+ [cytosol] + 2 Undecaprenyl diphosphate [cytosol] + Two linked disacharide pentapeptide murein units (uncrosslinked, middle of chain) [periplasm]
   Genes: WP_092205644.1 or WP_092205998.1 or WP_092206113.1 or WP_092206258.1 or WP_092206305.1 or (WP_092205998.1 and WP_092207275.1) or (WP_092206305.1 and WP_092207275.1)

3. Murein crosslinking transpeptidase 1A:(A2pm->D-ala) (periplasm)
   Two linked disacharide pentapeptide murein units (uncrosslinked, middle of chain) → D-Alanine + Two disacharide linked murein units, pentapeptide crosslinked tetrapeptide (A2pm->D-ala) (middle of chain)  (periplasm)
   Genes: WP_092205998.1 or WP_092206113.1 or WP_092206687.1

4. Murein D,D-carboxypeptidase (murein5px4p) (periplasm), EC 3.4.16.4
   H2O + Two disacharide linked murein units, pentapeptide crosslinked tetrapeptide (A2pm->D-ala) (middle of chain) → D-Alanine + Two disacharide linked murein units, tetrapeptide corsslinked tetrapeptide (A2pm->D-ala) (middle of chain)  (periplasm)

5. Murein crosslinking transpeptidase 1B:(A2pm->A2pm) (periplasm)
   Two linked disacharide pentapeptide murein units (uncrosslinked, middle of chain) → D-Alanyl-D-alanine + Two disacharide linked murein units, pentapeptide corsslinked tripeptide (A2pm->A2pm) (middle of chain)  (periplasm)
   Genes: WP_092205998.1 or WP_092206113.1 or WP_092206687.1

6. Murein L,D-carboxypeptidase (murein5px3p) (periplasm), EC 3.4.17.13
   H2O + Two disacharide linked murein units, pentapeptide corsslinked tripeptide (A2pm->A2pm) (middle of chain) → D-Alanyl-D-alanine + Two disacharide linked murein units, tripeptide crosslinked tripeptide (A2pm->A2pm) (middle of chain)  (periplasm)

7. Murein polymerizing transglycosylase 2 (three linked units)
   Undecaprenyl-diphospho-N-acetylmuramoyl-(N-acetylglucosamine)-L-ala-D-glu-meso-2,6-diaminopimeloyl-D-ala-D-ala [cytosol] + Two linked disacharide pentapeptide murein units (uncrosslinked, middle of chain) [periplasm] → H+ [cytosol] + Undecaprenyl diphosphate [cytosol] + Three linked disacharide pentapeptide murein units (uncrosslinked, middle of chain) [periplasm]
   Genes: WP_092205998.1 or WP_092206113.1 or WP_092206258.1 or WP_092206305.1 or (WP_092205998.1 and WP_092207275.1) or (WP_092206305.1 and WP_092207275.1)

8. Murein crosslinking transpeptidase 1A:(A2pm->D-ala) (periplasm)
   Three linked disacharide pentapeptide murein units (uncrosslinked, middle of chain) → 2 D-Alanine + Three disacharide linked murein units (pentapeptide crosslinked tetrapeptide (A2pm->D-ala) tetrapeptide corsslinked tetrapeptide (A2pm->D-ala)) (middle of chain)  (periplasm)
   Genes: WP_092205998.1 or WP_092206113.1 or WP_092206687.1

9. Murein D,D-carboxypeptidase (murein5px4px4p) (periplasm), EC 3.4.16.4
   H2O + Three disacharide linked murein units (pentapeptide crosslinked tetrapeptide (A2pm->D-ala) tetrapeptide corsslinked tetrapeptide (A2pm->D-ala)) (middle of chain) → D-Alanine + Three disacharide linked murein units (tetrapeptide crosslinked tetrapeptide (A2pm->D-ala) & tetrapeptide corsslinked tetrapeptide (A2pm->D-ala)) (middle of chain)  (periplasm)

Subsystem: Murein Biosynthesis